Pathway: Mismatch repair - Enterococcus durans
KEGG pathway edu03430
Organism: Enterococcus durans (Prokaryotes > Bacteria > Bacilli > Enterococcus)
Projected from a reference pathway through KEGG orthologs, so not all of it need apply to this organism.
Only part of this genome's gene assignments is listed here.
Class: Genetic Information Processing > Replication and repair

DNA mismatch repair (MMR) is a highly conserved biological pathway that plays a key role in maintaining genomic stability. MMR corrects DNA mismatches generated during DNA replication, thereby preventing mutations from becoming permanent in dividing cells. MMR also suppresses homologous recombination and was recently shown to play a role in DNA damage signaling. Defects in MMR are associated with genome-wide instability, predisposition to certain types of cancer including HNPCC, resistance to certain chemotherapeutic agents, and abnormalities in meiosis and sterility in mammalian systems. The Escherichia coli MMR pathway has been extensively studied and is well characterized. In E. coli, the mismatch-activated MutS-MutL-ATP complex licenses MutH to incise the nearest unmethylated GATC sequence. UvrD and an exonuclease generate a gap. This gap is filled by pol III and DNA ligase. The GATC sites are then methylated by Dam. Several human MMR proteins have been identified based on their homology to E. coli MMR proteins. These include human homologs of MutS and MutL. Although E. coli MutS and MutL proteins are homodimers, human MutS and MutL homologs are heterodimers. The role of hemimethylated dGATC sites as a signal for strand discrimination is not conserved from E. coli to human. Human MMR is presumed to be nick-directed in vivo, and is thought to discriminate daughter and template strands using a strand-specific nick.

## Genes
  ligA (LIU_09390): DNA ligase (NAD+) [K01972; EC 6.5.1.2]
  dnaE (LIU_05940): DNA polymerase III subunit alpha [K02337; EC 2.7.7.7]
  LIU_01295: DNA polymerase III subunit beta [K02338; EC 2.7.7.7]
  LIU_07185: DNA polymerase III subunit delta [K02340; EC 2.7.7.7]
  LIU_11570: DNA polymerase III subunit delta' [K02341; EC 2.7.7.7]
  LIU_11595: DNA polymerase III subunit gamma/tau [K02343; EC 2.7.7.7]
  LIU_00635: DNA mismatch repair protein MutS [K03555]
  LIU_05155: exodeoxyribonuclease VII large subunit [K03601; EC 3.1.11.6]
  LIU_05160: exodeoxyribonuclease VII small subunit [K03602; EC 3.1.11.6]
  LIU_13095: DNA helicase UvrD [K03657; EC 5.6.2.4]
  polC (LIU_09770): DNA polymerase III subunit alpha, Gram-positive type [K03763; EC 2.7.7.7]
  LIU_02870: DNA mismatch repair protein MutS2 [K07456]
  LIU_07540: single-stranded-DNA-specific exonuclease [K07462; EC 3.1.-.-]
